Isopentenyl diphosphate biosynthesis via mevalonate pathway in Dissoconium aciculare CBS 342.82

Class: Isoprenoid biosynthesis. Proteins placed by automatic annotation (unreviewed entries).

Sub-pathway: isopentenyl diphosphate from (R)-mevalonate
Step 1 of 3: mevalonate kinase (EC 2.7.1.36). Genes: K489DRAFT_387766 (A0A6J3M823)
  (R)-mevalonate + ATP = (R)-5-phosphomevalonate + ADP + H(+) [RHEA:17065]
Step 2 of 3: phosphomevalonate kinase (EC 2.7.4.2). Genes: K489DRAFT_411190 (A0A6J3M2P5)
  (R)-5-phosphomevalonate + ATP = (R)-5-diphosphomevalonate + ADP [RHEA:16341]
Step 3 of 3: diphosphomevalonate decarboxylase (EC 4.1.1.33). Genes: K489DRAFT_324601 (A0A6J3LZV3)
  (R)-5-diphosphomevalonate + ATP = isopentenyl diphosphate + ADP + CO2 + phosphate [RHEA:23732]

Not placed at a step:
Other members. Genes: K489DRAFT_360509 (A0A6J3M2T0)
